Pathway: Acarbose and validamycin biosynthesis - Pedobacter gandavensis
KEGG pathway pgj00525
Organism: Pedobacter gandavensis (Prokaryotes > Bacteria > Bacteroidota > Pedobacter)
The steps and any description are KEGG's general ones. This genome's genes are matched to them by orthology.
Class: Metabolism > Biosynthesis of other secondary metabolites

Reactions
  D-Glucose 1-phosphate => dTDP-glucose. dTTP + D-Glucose 1-phosphate <=> Diphosphate + dTDP-glucose (R02328, EC 2.7.7.24). Catalysed by glucose-1-phosphate thymidylyltransferase: rfbA (QG516_12510), rfbA (QG516_13380).
  dTDP-glucose => dTDP-4-oxo-6-deoxy-D-glucose. dTDP-glucose <=> dTDP-4-oxo-6-deoxy-D-glucose + H2O (R06513, EC 4.2.1.46). Catalysed by dTDP-glucose 4,6-dehydratase: rfbB (QG516_11745), QG516_11760, rfbB (QG516_12520).
